Organism: Parabacteroides sp. 20_3
Category: Metabolic
Propagated by homology from PW002028

## Summary
The biosynthesis of thiamin begins with a PRPP being degraded by reacting with a water molecule and an L-glutamine through a amidophosphoribosyl transferase resulting in the release of an L-glutamate, a diphosphate and a 5-phospho-beta-d-ribosylamine(PRA). The latter compound, PRA, is further degrade through a phosphoribosylamine glycine ligase by reacting with a glycine and an ATP. This reaction results in the release of a hydrogen ion, an ADP, a phosphate and a N1-(5-phospho-beta-d-ribosyl)glycinamide(GAR). GAR can be metabolized by two different phosphoribosylglycinamide formyltransferase. GAR reacts with a N10-formyl tetrahydrofolate, in this case 10-formyl-tetrahydrofolate mono-L-glutamate, through a phosphoribosylglycinamide formyltransferase 1 resulting in the release of a hydroge ion, a tetrahydrofolate and a N2-formyl-N1-(5-phospho-Beta-D-ribosyl)glycinamide(FGAR). On the other hand, GAR can react with a formate and an ATP molecule through a phosphoribosylglycinamide formyltransferase 2 resulting in a release of a ADP, a phosphate, a hydrogen ion and a FGAR. The FGAR compound gets degraded by interacting with a water molecule, an L-glutamine and an ATP molecule thorugh a phosphoribosylformylglycinamide synthase resulting in the release of a L-glutamate, a phosphate, an ADP molecule, a hydrogen ion and a 2-(formamido)-N1-(5-phopho-Beta-D-ribosyl)acetamidine (FGAM). This compound is further degraded by reacting with an ATP molecule through a phosphoribosylformylglycinamide cyclo-ligase resulting in the release of a phosphate, an ADP, a hydrogen ion and a 5-amino-1-(5-phospho-beta-d-ribosyl)imidazole (AIR). The AIR molecule is degraded by reacting with a S-adenosyl-L-methionine through a HMP-P synthase resulting in the release of 3 hydrogen ions, a carbon monoxide, a formate molecule, L-methionine, 5'-deoxyadenosine and 4- amino-2-methyl-5-phophomethylpyrimidine (HMP-P). This resulting compound is phosphorylated thorugh a ATP driven phosphohydroxymethylpyrimidine kinase resulting in the release of an ADP and 4-amino-2-methyl-5-diphosphomethylpyrimidine (HMP-PP). The resulting compound interacts with a thiazole tautomer and 2 hydrogen ion through a Thiamine phosphate synthase resulting in the release of a pyrophosphate, a carbon dioxide molecule and Thiamin phosphate. This compound is phosphorylated through an ATP driven thiamin monophosphate kinase resulting in a release of an ADP and a thiamin diphosphate.

## Reactions among these elements
1. 5-Phosphoribosylamine + Pyrophosphate + L-Glutamic acid <=> L-Glutamine + Phosphoribosyl pyrophosphate + Water; catalysed by Amidophosphoribosyltransferase, amidophosphoribosyl transferase

## Proteins
Amidophosphoribosyltransferase; Phosphoribosylamine--glycine ligase; Phosphoribosylglycinamide formyltransferase; Phosphoribosylformylglycinamidine cyclo-ligase; Thiamine-phosphate synthase; Thiamine-monophosphate kinase; Formate-dependent phosphoribosylglycinamide formyltransferase; Kinase

## Genes in the diagram
DXC95_03545, purD, purN, DXC95_10050, DXC95_16960, DXC95_16880, thiE, thiL, purT

## Compounds and other labels in the diagram
10-formyl-tetrahydrofolate mono-L-glutamate; 2-((2R,5Z)-2-Carboxy-4-methylthiazol-5(2H)-ylidene)ethyl phosphate; 2-(Formamido)-N1-(5-phospho-D-ribosyl)acetamidine; 4-amino-2-methyl-5-diphosphomethylpyrimidine; 4-amino-2-methyl-5-phosphomethylpyrimidine; 5'-Deoxyadenosine; 5'-Phosphoribosyl-N-formylglycinamide; 5-Aminoimidazole ribonucleotide; 5-Phosphoribosylamine; Adenosine diphosphate; Adenosine triphosphate; amidophosphoribosyltransferase; Carbon dioxide; Carbon monoxide; D-Glutamine; Formic acid; Glycine; Hydrogen Ion; L-Glutamic acid; L-Glutamine; L-Methionine; Magnesium; N1-(5-phospho-β-D-ribosyl)glycinamide; NADH; NADPH; Peptide; Phosphate; Phosphoribosyl pyrophosphate; Potassium; Pyrophosphate; S-Adenosylmethionine; tetrahydropteroyl mono-L-glutamate; Thiamine monophosphate; Thiamine pyrophosphate; Water

Pathway: Thiamine Pyrophosphate Biosynthesis (PW491499)